Methylglyoxal degradation in Schizosaccharomyces japonicus yFS275

Class: Secondary metabolite metabolism. Proteins placed by automatic annotation (unreviewed entries).

Sub-pathway: (R)-lactate from methylglyoxal
Step 1 of 2: lactoylglutathione lyase (EC 4.4.1.5). Genes: glo1 (SJAG_04726, B6K7L2)
  (R)-S-lactoylglutathione = methylglyoxal + glutathione [RHEA:19069]
Step 2 of 2: hydroxyacylglutathione hydrolase (EC 3.1.2.6). Genes: glo2 (SJAG_01596, B6JYD6)
  an S-(2-hydroxyacyl)glutathione + H2O = a 2-hydroxy carboxylate + glutathione + H(+) [RHEA:21864]
